Amino acids and related molecules in Imtechella halotolerans K1
Subsystem of EMBL GEMs Imtechella halotolerans K1, a genome-scale metabolic model of Imtechella halotolerans K1. It holds 9 reactions and 5 genes.
The model file names no subsystems; reactions are grouped by the subsystem or pathway that their identifiers have in BiGG, VMH, KEGG or MetaCyc, so a group may be only a fragment of its pathway.

reaction | equation | compartment | EC | gene rule | PMID
DHAD3: Dihydroxy acid dehydratase  2 3 dihydroxy 3 methylpentanoate | (R)-2,3-Dihydroxy-3-methylpentanoate => H2O + R 2 Oxo 3 methylpentanoate | cytosol | - | - | -
ILEDHr: Isoleucine dehydrogenase | H2O + L-Isoleucine + NAD+ <=> H+ + NADH + Ammonium + R 2 Oxo 3 methylpentanoate | cytosol | 1.4.1.20, 1.4.1.9 | WP_008239690.1 | -
IG3PS_1: Imidazole glycerol 3 phosphate synthase | L-Glutamine + 5-[(5-phospho-1-deoxyribulos-1-ylamino)methylideneamino]-1-(5-phosphoribosyl)imidazole-4-carboxamide => 5-Amino-1-(5-Phospho-D-ribosyl)imidazole-4-carboxamide + D-erythro-1-(Imidazol-4-yl)glycerol 3-phosphate + L-Glutamate + 2 H+ | cytosol | 2.4.2.-, 4.1.3.-, 4.3.2. | WP_008240953.1 | -
IZPN_1: Imidazolonepropionase | H2O + 4-Imidazolone-5-propanoate => N-Formimidoyl-L-glutamate | cytosol | 3.5.2, 3.5.2.7 | WP_008240679.1 | -
MMSDHir: Methylmalonate semialdehyde dehydrogenase  acylating | CoA + NAD+ + S Methylmalonate semialdehyde => CO2 + NADH + Propanoyl-CoA | cytosol | - | - | -
SHSL3: O succinylhomoserine lyase  methanethiol | O-Succinyl-L-homoserine + Methanethiol => H+ + L-Methionine + Succinate | cytosol | 4.2.99.9 | - | -
METSR_S2: L methionine S oxide reductase  H2O2 | Hydrogen peroxide + L-Methionine => H2O + L Methionine S oxide | cytosol | - | WP_008238386.1 | -
METSR_S1: L methionine S oxide reductase  trdrd | Reduced thioredoxin + L Methionine S oxide => H2O + L-Methionine + Oxidized thioredoxin | cytosol | 1.8.4.13, 1.8.4.14 | WP_008238386.1 | -
TRPAS1: Tryptophanase  L cysteine | L-Cysteine + H2O => H+ + Hydrogen sulfide + Ammonium + Pyruvate | cytosol | 4.4.1.1, 4.4.1.28, 4.4.1.8 | WP_008236676.1 | -

Genes: WP_008240953.1, WP_008239690.1, WP_008240679.1, WP_008238386.1, WP_008236676.1